DTDP-L-rhamnose biosynthesis in Photobacterium aquae

Class: Carbohydrate biosynthesis. Proteins placed by automatic annotation (unreviewed entries).

Member: dTDP-4-dehydrorhamnose 3,5-epimerase (EC 5.1.3.13). Genes: ABT56_09800 (A0A0J1H233)
  dTDP-4-dehydro-6-deoxy-alpha-D-glucose = dTDP-4-dehydro-beta-L-rhamnose [RHEA:16969]
Member: dTDP-4-dehydrorhamnose reductase (EC 1.1.1.133). Genes: ABT56_09795 (A0A0J1H2F5)
  dTDP-beta-L-rhamnose + NADP(+) = dTDP-4-dehydro-beta-L-rhamnose + NADPH + H(+) [RHEA:21796]
